A KEGG organism pathway
Organism: Skermanella cutis (Prokaryotes > Bacteria > Alphaproteobacteria > Skermanella)
The steps and any description are KEGG's general ones. This genome's genes are matched to them by orthology.

Genes
  htpG (IGS68_23375): molecular chaperone HtpG [K04079]
  IGS68_20300: Hsp20/alpha crystallin family protein [K13993]
  IGS68_25580: Hsp20/alpha crystallin family protein [K13993]

The pathway described above: Protein processing in endoplasmic reticulum - Skermanella cutis
KEGG pathway skt04141
Class: Genetic Information Processing > Folding, sorting and degradation

The endoplasmic reticulum (ER) is a subcellular organelle where proteins are folded with the help of lumenal chaperones. Newly synthesized peptides enter the ER via the sec61 pore and are glycosylated. Correctly folded proteins are packaged into transport vesicles that shuttle them to the Golgi complex. Misfolded proteins are retained within the ER lumen in complex with molecular chaperones. Proteins that are terminally misfolded bind to BiP and are directed toward degradation through the proteasome in a process called ER-associated degradation (ERAD). Accumulation of misfolded proteins in the ER causes ER stress and activates a signaling pathway called the unfolded protein response (UPR). In certain severe situations, however, the protective mechanisms activated by the UPR are not sufficient to restore normal ER function and cells die by apoptosis.
